Organism: Rosellinia necatrix. Proteins placed by automatic annotation (unreviewed entries).

Member: adenylyl-sulfate kinase (EC 2.7.1.25); sulfate adenylyltransferase (EC 2.7.7.4). Genes: MET3 (A0A1W2TNH7)
  adenosine 5'-phosphosulfate + ATP = 3'-phosphoadenylyl sulfate + ADP + H(+) [RHEA:24152]
  sulfate + ATP + H(+) = adenosine 5'-phosphosulfate + diphosphate [RHEA:18133]

Pathway: sulfate assimilation (sulfur metabolism) in Rosellinia necatrix.
